# Caprolactam degradation - Xanthobacter dioxanivorans
KEGG pathway xdi00930
Organism: Xanthobacter dioxanivorans (Prokaryotes > Bacteria > Alphaproteobacteria > Xanthobacter)
The steps and any description are KEGG's general ones. This genome's genes are matched to them by orthology.
Class: Metabolism > Xenobiotics biodegradation and metabolism

## Reactions
* epsilon-Caprolactone => 6-Hydroxyhexanoic acid. epsilon-Caprolactone + H2O <=> 6-Hydroxyhexanoic acid (R03751, EC 3.1.1.17). Catalysed by gluconolactonase: EZH22_15860, EZH22_27865.
* Adipyl-CoA => 5-Carboxy-2-pentenoyl-CoA. Adipyl-CoA + FAD <=> 5-Carboxy-2-pentenoyl-CoA + FADH2 (R06943, EC 1.3.99.-). Catalysed by acyl-CoA dehydrogenase: EZH22_12855.
* 5-Carboxy-2-pentenoyl-CoA => (3S)-3-Hydroxyadipyl-CoA. 5-Carboxy-2-pentenoyl-CoA + H2O <=> (3S)-3-Hydroxyadipyl-CoA (R06942, EC 4.2.1.17). Catalysed by enoyl-CoA hydratase: EZH22_10815; 3-hydroxyacyl-CoA dehydrogenase / enoyl-CoA hydratase / 3-hydroxybutyryl-CoA epimerase: EZH22_12390.
* (3S)-3-Hydroxyadipyl-CoA => 3-Oxoadipyl-CoA. (3S)-3-Hydroxyadipyl-CoA + NAD+ <=> 3-Oxoadipyl-CoA + NADH + H+ (R06941, EC 1.1.1.35). Catalysed by 3-hydroxyacyl-CoA dehydrogenase / enoyl-CoA hydratase / 3-hydroxybutyryl-CoA epimerase: EZH22_12390.
* Cyclohexyl isocyanide => N-Cyclohexylformamide. N-Cyclohexylformamide <=> Cyclohexyl isocyanide + H2O (R05771, EC 4.2.1.103). Catalysed by cyclohexyl-isocyanide hydratase: EZH22_04670.
